Minicystis-rosea (paromita98/RECONSTRUCTION-OF-GENOME-SCALE-METABOLIC-MODEL): chitin derivatives degradation
Organism: Minicystis rosea
3 reactions.

reaction | equation | compartment | EC | gene rule | PMID
N-Acetyl-D-glucosamine-6-phosphate amidohydrolase | H2O + N-Acetyl-D-glucosamine 6-phosphate → Acetate + D-Glucosamine phosphate | cytosol | 3.5.1.25, 3.5.1.80 | - | -
N-Acetyl-D-galactosamine 6-phosphate amidohydrolase | H2O + N-Acetyl-D-galactosamine 6-phosphate ⇌ Acetate + D-Galactosamine 6-phosphate | cytosol | 3.5.1.25, 3.5.1.80 | - | -
N-Acetyl-D-glucosamine 1-phosphate 1,6-phosphomutase | N-Acetyl-D-glucosamine 6-phosphate ⇌ N-Acetyl-D-glucosamine1-phosphate | cytosol | 5.4.2.3, 2.7.5.2 | - | -